One subsystem of Gut microbiome atlas model msp_1069, a genome-scale metabolic model of unclassified Clostridiales 2 (metagenomic species pangenome msp_1069): 11 reactions.
The model file names no subsystems; reactions are grouped by the subsystem or pathway that their identifiers have in BiGG, VMH, KEGG or MetaCyc, so a group may be only a fragment of its pathway.

1. L-Arogenate hydro-lyase (decarboxylating), EC 4.2.1.51, 4.2.1.91
   H+ + Pretyrosine => H2O + CO2 + L-Phenylalanine  (cytosol)

2. Phosphoenolpyruvate:D-erythrose-4-phosphate, EC 2.5.1.54, 4.1.2.15
   H2O + Phosphoenolpyruvate + D-Erythrose4-phosphate => Phosphate + H+ + DAHP  (cytosol)

3. 2-Dehydro-3-deoxy-D-arabino-heptonate 7-phosphate phosphate-lyase, EC 4.2.3.4, 4.6.1.3
   DAHP => Phosphate + H+ + 5-Dehydroquinate  (cytosol)

4. 3-Dehydroquinate hydro-lyase, EC 4.2.1.10
   5-Dehydroquinate => H2O + 3-Dehydroshikimate  (cytosol)

5. Shikimate:NADP+ 5-oxidoreductase, EC 1.1.1.25, 1.1.1.282
   NADP + Shikimate <=> NADPH + H+ + 3-Dehydroshikimate  (cytosol)

6. ATP:shikimate 3-phosphotransferase, EC 2.7.1.71
   ATP + Shikimate => ADP + 3-phosphoshikimate  (cytosol)

7. Phosphoenolpyruvate:3-phosphoshikimate, EC 2.5.1.19
   Phosphoenolpyruvate + 3-phosphoshikimate <=> Phosphate + H+ + 5-O--1-Carboxyvinyl-3-phosphoshikimate  (cytosol)

8. 5-O-(1-Carboxyvinyl)-3-phosphoshikimate phosphate-lyase, EC 4.2.3.5
   5-O--1-Carboxyvinyl-3-phosphoshikimate => Phosphate + H+ + Chorismate  (cytosol)

9. Chorismate pyruvatemutase, EC 5.4.99.5
   Chorismate => Prephenate  (cytosol)

10. Prephenate hydro-lyase (decarboxylating), EC 4.2.1.51, 4.2.1.91
   H+ + Prephenate => H2O + CO2 + Phenylpyruvate  (cytosol)

11. Prephenate:NAD+ oxidoreductase(decarboxylating), EC 1.3.1.12, 1.3.1.43, 1.3.1.52
   NAD + Prephenate => NADH + CO2 + p-hydroxyphenylpyruvate  (cytosol)

Subsystem: Phenylalanine, tyrosine and tryptophan biosynthesis